Exchange and demand reactions in unclassified Clostridiales 5 (metagenomic species pangenome msp_0356)
Subsystem of Gut microbiome atlas model msp_0356, a genome-scale metabolic model of unclassified Clostridiales 5 (metagenomic species pangenome msp_0356). It holds 147 reactions.

Boundary reactions, boundary, both ways: Cl-; Cu2+; Mg; Ca2+; H2O; H2; Fe2+; fe3; L-Alanine; L-Arginine; L-Asparagine; L-Aspartate; L-Cysteine; L-Glutamate; L-Glutamine; L-Histidine; L-Isoleucine; L-Leucine; L-Lysine; L-Methionine; L-Phenylalanine; L-Threonine; L-Tryptophan; L-Tyrosine; L-Valine; Glycine; L-Proline; Mn2+; Co2+; Nitrate; Folate; H+; Zn2+; L-Serine.

Boundary reactions, boundary, enters the system: Sulfate; Phosphate; D-Glucose; Adenosine; AMP; Deoxyadenosine; Deoxycytidine; D-Ribose; Heme; HYXN; Inosine; LACT; L-Arabinose; Maltose; Niacin; Pyridoxal; Riboflavin; Sucrose; Thyminose; Uracil; Uridine; D-Arabinose; PAN; D-Fructose; D-Mannose; L-Rhamnose; beta D-Galactose; Starch; Melibiose; N2.

Boundary reactions, boundary, closed by default: NH3; Nitrite; O2; Allantoin; Amylotriose; BIOT; Cytidine; Cytosine; D-Alanine; Deoxyguanosine; Deoxyinosine; Deoxyuridine; D-Serine; GLUM; Glycerol; GSH; Guanine; Homocysteine; L-Inositol; Ornithine; PPi; XAN; 5'-Deoxyadenosine; BET; Calomide; Carnosine; Cbl; Citrate; Cys-Gly; Dulcose; Glycolaldehyde; Maltohexaose; Methanol; N-Acetyl-D-glucosamine; PM; Putrescine; Sorbitol; Spermidine; Taurine; Thiamin; Oxidized glutathione; Adenine; Nicotinamide; 4-Hydroxybenzoate; D-Glutamate; N-Acetyl-D-mannosamine; Siroheme; Selenate; Menaquinone 7; 2-Demethylmenaquinone 8; Menaquinone 8; Ubiquinone-8; ABEE; Neu5Ac; Nicotinamide ribonucleotide; 1,2-Diacyl-sn-glycerol dioctadecanoyl; Oxalate; L-Fucose; Arabinan; Amylose; Melitose; H2O2; NO; Sulfite.

Boundary reactions, boundary, leaves the system: Biomass; Butyrate; D-Lactate; Ethanol; Formate; L-Lactate; Propionate; CO2; Acetate; Succinate; (S,S)-2,3-Butanediol; H2S; Acetaldehyde; Choline; Acetoacetate; Formaldehyde; Fumarate; indol; Isovaleric acid.